# Cell wall organisation > cell wall proteins > expansin activities > alpha-class expansin

Organism: Eragrostis curvula
Source: MapMan bin assignment (PLAZA 5.0)

Genes assigned to this bin (52):
EJB05_32199, EJB05_36028, EJB05_07975, EJB05_03796, EJB05_34584, EJB05_32069, EJB05_53588, EJB05_39576, EJB05_22225, EJB05_07971, EJB05_10142, EJB05_27111, EJB05_53587, EJB05_19011, EJB05_25179, EJB05_25218, EJB05_22223, EJB05_22220, EJB05_51523, EJB05_22219, EJB05_07977, EJB05_46652, EJB05_10104, EJB05_40937, EJB05_10109,
EJB05_22228, EJB05_10099, EJB05_47472, EJB05_47469, EJB05_25219, EJB05_32056, EJB05_53421, EJB05_22218, EJB05_10111, EJB05_06395, EJB05_10147, EJB05_32329, EJB05_25082, EJB05_47617, EJB05_25193, EJB05_25216, EJB05_22221, EJB05_46667, EJB05_18585, EJB05_23606, EJB05_39562, EJB05_07974, EJB05_25217, EJB05_20009, EJB05_41585,
EJB05_01673, EJB05_22217

Identifier: 21.4.2.1
Parent bin: Cell wall organisation > cell wall proteins > expansin activities
